Organism: Danio rerio

Ligands in cell-cell communication lists:
- vegfaa (Vascular endothelial growth factor A-A): listed by CellChatDB, ConnectomeDB2025; VEGF signalling; secreted signaling; KEGG: mmu04370; inferred from the human pair; PMID 16633338, 15637071, 27834687, 8621427
- vegfc: listed by CellChatDB, ConnectomeDB2025; VEGF signalling; secreted signaling; KEGG: mmu04370; inferred from the human pair; PMID 16633338, 11332691, 8617204
- vegfd: listed by CellChatDB, ConnectomeDB2025; VEGF signalling; secreted signaling; KEGG: mmu04370; inferred from the human pair; PMID 16633338, 9435229
- bsg: listed by ConnectomeDB2025; inferred from the human pair; PMID 25825981
- col18a1b: listed by ConnectomeDB2025; inferred from the human pair; PMID 12029087
- dcn: listed by ConnectomeDB2025; inferred from the human pair; PMID 21659473
- grem1b: listed by ConnectomeDB2025; inferred from the human pair; PMID 20660291, 25810250, 27174917, 27894090
- ptn: listed by ConnectomeDB2025; inferred from the human pair; PMID 32681389
- scube2 (Signal peptide, CUB and EGF-like domain-containing protein 2): listed by ConnectomeDB2025; inferred from the human pair; PMID 27834687
- timp3: listed by ConnectomeDB2025; inferred from the human pair; PMID 12652295
- vegfab: listed by CellChatDB; VEGF signalling; secreted signaling; KEGG: mmu04370; PMID 16633338

Receptor: kdr
Protein name: Vascular endothelial growth factor receptor 2